Polypeptide chain elongation in Pustulibacterium marinum

Class: Protein biosynthesis. Proteins placed by automatic annotation (unreviewed entries).

Other members. Genes: efp (SAMN05216480_11634, A0A1I7IGX8)
